Selenocysteinyl-tRNA(Sec) biosynthesis in Paenibacillus naphthalenovorans

Class: Aminoacyl-tRNA biosynthesis. Proteins placed by automatic annotation (unreviewed entries).

Sub-pathway: L-seryl-tRNA(Sec) from L-serine and tRNA(Sec)
Step 1 of 1: serine--tRNA ligase (EC 6.1.1.11). Genes: serS (IJ22_42680, A0A0U2UR82)
  tRNA(Ser) + L-serine + ATP = L-seryl-tRNA(Ser) + AMP + diphosphate + H(+) [RHEA:12292]
  tRNA(Sec) + L-serine + ATP = L-seryl-tRNA(Sec) + AMP + diphosphate + H(+) [RHEA:42580]
